S-adenosyl-L-methionine cycle

Organism: Gossypium raimondii
Source: Plant Reactome R-GRA-1119501; GO: L-methionine cycle (GO:0033353)

Inferred computationally, by protein orthology, from the curated rice pathway; names of forms and residue numbers follow that pathway's proteins.

Parent pathway: Amino acid metabolism

Steps in order:

Reaction 1: Adenosylhomocysteinase
AdoHcy + H2O -> LHCYS + Ade-Rib
Location: cytosol
Catalysed by: LOC105788541, adenosylhomocysteinase activity (EC 3.13.2.1)
Where:
  AdoHcy = S-adenosyl-L-homocysteine zwitterion
  LHCYS = L-homocysteine
  Ade-Rib = adenosine
Next: step 2

Reaction 2: 5-methyltetrahydropteroyltriglutamate--homocysteine S-methyltransferase
LHCYS + 5-methyltetrahydropteroyltri-L-glutamate -> L-Met + tetrahydropteroyltri-L-glutamate
Location: cytosol
Catalysed by: Homologues of 5-methyltetrahydropteroyltriglutamate--homocysteine methyltransferase (LOC_OS12G42876.1), 5-methyltetrahydropteroyltriglutamate-homocysteine S-methyltransferase activity (EC 2.1.1.14)
Where:
  5-methyltetrahydropteroyltri-L-glutamate = 5-methyltetrahydropteroyltri-L-glutamic acid
  L-Met = L-methionine zwitterion
  tetrahydropteroyltri-L-glutamate = tetrahydropteroyltri-L-glutamic acid
  Homologues of 5-methyltetrahydropteroyltriglutamate--homocysteine methyltransferase (LOC_OS12G42876.1) = any of LOC105792627, LOC105783124, LOC105804423, LOC105793304, B456_007G346100, LOC105782513
Follows, from another pathway: cystathionine beta-lyase (in Methionine biosynthesis II)
Next: step 3

Reaction 3: Methionine adenosyltransferase
L-Met + ATP + H2O -> AdoMet + Pi + PPi
Location: cytosol
Catalysed by: Homologues of S-adenosylmethionine synthetase (LOC_OS05G04510.1), methionine adenosyltransferase activity (EC 2.5.1.6)
Where:
  AdoMet = S-adenosyl-L-methionine zwitterion
  Homologues of S-adenosylmethionine synthetase (LOC_OS05G04510.1) = any of LOC105764021, LOC105791487, LOC105802918, LOC105795115
Leads on, in another pathway, to: 1-aminocyclopropane-1-carboxylate synthase (in Methionine salvage pathway)

Participating genes (11): B456_007G346100, LOC105764021, LOC105782513, LOC105783124, LOC105788541, LOC105791487, LOC105792627, LOC105793304, LOC105795115, LOC105802918, LOC105804423